Methylglyoxal degradation in Pyronema omphalodes CBS 100304

Class: Secondary metabolite metabolism. Proteins placed by automatic annotation (unreviewed entries).

Sub-pathway: (R)-lactate from methylglyoxal
Step 1 of 2: lactoylglutathione lyase (EC 4.4.1.5). Genes: PCON_08302 (U4LLG7)
  (R)-S-lactoylglutathione = methylglyoxal + glutathione [RHEA:19069]
Step 2 of 2: hydroxyacylglutathione hydrolase (EC 3.1.2.6). Genes: PCON_03652 (U4KV65)
  an S-(2-hydroxyacyl)glutathione + H2O = a 2-hydroxy carboxylate + glutathione + H(+) [RHEA:21864]
